Coenzyme metabolism > molybdenum cofactor biosynthesis > precursor Z biosynthesis > accessory protein (CNX3)
Eucalyptus grandis, MapMan bin assignment (PLAZA 5.0)

Identifier: 7.1.1.2
Parent bin: Coenzyme metabolism > molybdenum cofactor biosynthesis > precursor Z biosynthesis

Genes assigned to this bin (1):
- LOC104443356 (cyclic pyranopterin monophosphate synthase, mitochondrial)
